One subsystem of AGORA2 Eubacterium biforme DSM 3989, a genome-scale metabolic model of Eubacterium biforme DSM 3989, version 2.01: 7 reactions and 4 genes.

reaction | equation | compartment | EC | gene rule | PMID
Amylomaltase (maltotriose) | Maltose + maltotriose => D-glucose + Maltotetraose | cytosol | 2.4.1.25 | 518637.5.peg.1471 | -
Amylomaltase (maltotetraose) | Maltose + Maltotetraose => D-glucose + maltopentaose | cytosol | 2.4.1.25 | 518637.5.peg.1471 | -
Amylomaltase (maltopentaose) | Maltose + maltopentaose => D-glucose + Maltohexaose | cytosol | 2.4.1.25 | 518637.5.peg.1471 | -
Amylomaltase (maltohexaose) | Maltose + Maltohexaose => D-glucose + maltoheptaose | cytosol | 2.4.1.25 | 518637.5.peg.1471 | -
maltose-6-phosphate hydrolase | Water + Maltose 6-phosphate => D-Glucose 6-phosphate + D-glucose | cytosol | 3.2.1.122 | 518637.5.peg.455 | -
Glycogen phosphorylase | Glycogen + proton + hydrogenphosphate <=> D-Glucose 1-phosphate + glycogen(n-1) | cytosol | 2.4.1.1 | 518637.5.peg.862 | -
Glycogen synthase ADPGlc | ADP alpha-D-glucoside(2-) + glycogen(n-1) <=> ADP + Glycogen | cytosol | 2.4.1.21 | 518637.5.peg.2035 | -

Genes: 518637.5.peg.1471, 518637.5.peg.862, 518637.5.peg.2035, 518637.5.peg.455

Subsystem: Starch and sucrose metabolism